# Cationic antimicrobial peptide (CAMP) resistance - Thermoanaerobacter kivui
KEGG pathway tki01503
Organism: Thermoanaerobacter kivui (Prokaryotes > Bacteria > Clostridia > Thermoanaerobacter)
Genes are placed on KEGG's reference pathway by orthology. The organism may not use every step.
Class: Human Diseases > Drug resistance: antimicrobial

[Genes]
* lytC (TKV_c06040): N-acetylmuramoyl-L-alanine amidase LytC [K01448; EC 3.5.1.28]
* cwlM (TKV_c21500): N-acetylmuramoyl-L-alanine amidase CwlM [K01448; EC 3.5.1.28]
* cwlD (TKV_c19420): germination-specific N-acetylmuramoyl-L-alanine amidase CwlD [K01448; EC 3.5.1.28]
* htrB (TKV_c23010): serine protease Do-like protein HtrB [K04771; EC 3.4.21.107]
